Path2Models BMID000000140283: Pentose and glucuronate interconversions
Organism: Listeria ivanovii (strain ATCC BAA-678 / PAM 55)
7 reactions and 11 genes.
The model assigns no subsystems; reactions are grouped by the KEGG pathway of their KEGG reaction, so a group may be only a fragment of its pathway. Arrows are two-way because the pipeline did not curate directions.

1. D-Ribulose-5-phosphate 3-epimerase, EC 5.1.3.1
   D-xylulose 5-phosphate(2-) <=> D-ribulose 5-phosphate(2-)  (intracellular)
   Genes: LIV_0404 or LIV_0410 or LIV_0674 or LIV_1794 or LIV_2579 or LIV_2581

2. D-Ribitol-5-phosphate:NAD+ 2-oxidoreductase, EC 1.1.1.137
   H(+) + NADH(2-) + D-ribulose 5-phosphate(2-) <=> D-ribitol 5-phosphate(2-) + NAD(+)  (intracellular)
   Genes: LIV_1028

3. D-Ribitol-5-phosphate:NADP+ 2-oxidoreductase, EC 1.1.1.137
   H(+) + D-ribulose 5-phosphate(2-) + NADPH <=> D-ribitol 5-phosphate(2-) + NADP(+)  (intracellular)
   Genes: LIV_1028

4. ATP:D-xylulose 5-phosphotransferase, EC 2.7.1.17
   H(+) + D-xylulose 5-phosphate(2-) + ADP <=> ATP + D-Xylulose  (intracellular)
   Genes: LIV_0506

5. D-xylose aldose-ketose-isomerase, EC 5.3.1.5
   D-xylose <=> D-Xylulose  (intracellular)
   Genes: LIV_0505

6. UTP:alpha-D-glucose-1-phosphate uridylyltransferase, EC 2.7.7.9
   H(+) + diphosphate(3-) + UDP-D-glucose(2-) <=> H(+) + UTP (3-) + alpha-D-glucose 1-phosphate(2-)  (intracellular)
   Genes: LIV_1025

7. ATP:L-xylulose 1-phosphotransferase, EC 2.7.1.5
   ATP + L-Xylulose <=> ADP + L-Xylulose 1-phosphate  (intracellular)
   Genes: LIV_0081